Gluconeogenesis in Aedes albopictus

Class: Carbohydrate biosynthesis. Proteins placed by automatic annotation (unreviewed entries).

Member: triose-phosphate isomerase (EC 5.3.1.1). Genes: A0A023EIM8, A0A023END4
  D-glyceraldehyde 3-phosphate = dihydroxyacetone phosphate [RHEA:18585]
